Pathway: Peroxisome - Fusarium pseudograminearum
KEGG pathway fpu04146
Organism: Fusarium pseudograminearum (Eukaryotes > Fungi > Ascomycetes > Sordariomycetes)
Derived from the reference map by orthology, which does not show that the pathway is active here.
Class: Cellular Processes > Transport and catabolism

Interactions and regulation (reference wiring, genes placed by orthology):
* FPSE_02677 [PEX1] is linked to FPSE_06187 [PEX6] (relation type not given).
* FPSE_11285 [PEX7] is linked to FPSE_02605 [PEX5] (relation type not given).
* FPSE_02605 [PEX5] is linked to FPSE_09655 [PEX14] (relation type not given).
* FPSE_00638 [PEX13] is linked to FPSE_09655 [PEX14] (relation type not given).

Genes:
* FPSE_05587: hypothetical protein [K13335]
* FPSE_04782: hypothetical protein [K13336]
* FPSE_03113: hypothetical protein [K13337]
* FPSE_02677: hypothetical protein [K13338; EC 3.6.4.-]
* FPSE_06187: hypothetical protein [K13339; EC 3.6.4.-]
* FPSE_11285: hypothetical protein [K13341]
* FPSE_02605: hypothetical protein [K13342]
* FPSE_09655: hypothetical protein [K13343]
* FPSE_00638: hypothetical protein [K13344]
* FPSE_02289: hypothetical protein [K13345]
* FPSE_02704: hypothetical protein [K13346; EC 2.3.2.27]
* FPSE_12448: hypothetical protein [K06664; EC 2.3.2.27, 2.3.2.36]
* FPSE_03264: hypothetical protein [K13347]
* FPSE_01399: hypothetical protein [K13348]
* FPSE_02504: hypothetical protein [K13348]
* FPSE_07487: hypothetical protein [K13348]
* FPSE_06414: hypothetical protein [K13350]
* FPSE_04578: hypothetical protein [K13352]
* FPSE_09675: hypothetical protein [K13352]
* FPSE_08783: hypothetical protein [K13354]
* FPSE_09290: hypothetical protein [K13354]
* FPSE_09309: hypothetical protein [K13354]
* FPSE_03211: hypothetical protein [K01796; EC 5.1.99.4]
* FPSE_03840: hypothetical protein [K00232; EC 1.3.3.6]
* FPSE_09851: hypothetical protein [K08764; EC 2.3.1.176]
* FPSE_08745: hypothetical protein [K07513; EC 2.3.1.16]
* FPSE_09520: hypothetical protein [K07513; EC 2.3.1.16]
* FPSE_10745: hypothetical protein [K07513; EC 2.3.1.16]
* FPSE_00069: hypothetical protein [K13237; EC 1.3.1.124]
* FPSE_03878: hypothetical protein [K12663; EC 5.3.3.21]
* FPSE_00809: hypothetical protein [K15628; EC 7.6.2.4]
* FPSE_02959: hypothetical protein [K15628; EC 7.6.2.4]
* FPSE_04694: hypothetical protein [K01897; EC 6.2.1.3]
* FPSE_06422: hypothetical protein [K01897; EC 6.2.1.3]
* FPSE_08535: hypothetical protein [K01897; EC 6.2.1.3]
* FPSE_06142: hypothetical protein [K13239; EC 5.3.3.8]
* FPSE_10116: hypothetical protein [K13239; EC 5.3.3.8]
* FPSE_06169: hypothetical protein [K03426; EC 3.6.1.22]
* FPSE_09142: hypothetical protein [K00624; EC 2.3.1.7]
* FPSE_11612: hypothetical protein [K00624; EC 2.3.1.7]
* FPSE_03067: hypothetical protein [K00869; EC 2.7.1.36]
* FPSE_09810: hypothetical protein [K00830; EC 2.6.1.44, 2.6.1.45, 2.6.1.51]
* FPSE_05934: hypothetical protein [K00273; EC 1.4.3.3]
* FPSE_11427: hypothetical protein [K00273; EC 1.4.3.3]
* FPSE_01223: hypothetical protein [K00031; EC 1.1.1.42]
* FPSE_01721: hypothetical protein [K00306; EC 1.5.3.1, 1.5.3.7]
* FPSE_02154: hypothetical protein [K00306; EC 1.5.3.1, 1.5.3.7]
* FPSE_04663: hypothetical protein [K00306; EC 1.5.3.1, 1.5.3.7]
* FPSE_05037: hypothetical protein [K00306; EC 1.5.3.1, 1.5.3.7]
* FPSE_06278: hypothetical protein [K00306; EC 1.5.3.1, 1.5.3.7]
* FPSE_06638: hypothetical protein [K00306; EC 1.5.3.1, 1.5.3.7]
* FPSE_06679: hypothetical protein [K00306; EC 1.5.3.1, 1.5.3.7]
* FPSE_06398: hypothetical protein [K01640; EC 4.1.3.4]
* FPSE_00230: hypothetical protein [K03781; EC 1.11.1.6]
* FPSE_01657: hypothetical protein [K03781; EC 1.11.1.6]
* FPSE_01702: hypothetical protein [K03781; EC 1.11.1.6]
* FPSE_06296: hypothetical protein [K03781; EC 1.11.1.6]
* FPSE_06667: hypothetical protein [K03781; EC 1.11.1.6]
* FPSE_09079: hypothetical protein [K03781; EC 1.11.1.6]
* FPSE_00011: hypothetical protein [K11187; EC 1.11.1.24]
* FPSE_07706: hypothetical protein [K04565; EC 1.15.1.1]
* FPSE_02714: hypothetical protein [K04564; EC 1.15.1.1]
* FPSE_05142: hypothetical protein [K04564; EC 1.15.1.1]
* FPSE_09910: hypothetical protein [K04564; EC 1.15.1.1]
* FPSE_02822: hypothetical protein [K08726; EC 3.3.2.10, 3.1.3.76]
* FPSE_09090: hypothetical protein [K08726; EC 3.3.2.10, 3.1.3.76]
* FPSE_03156: hypothetical protein [K13299; EC 2.5.1.18]
* FPSE_00773: hypothetical protein [K00106; EC 1.17.1.4, 1.17.3.2]
